L-proline biosynthesis in Planococcus versutus

Class: Amino-acid biosynthesis. Proteins placed by automatic annotation (unreviewed entries).

Sub-pathway: L-glutamate 5-semialdehyde from L-ornithine
Step 1 of 1: ornithine aminotransferase (EC 2.6.1.13). Genes: rocD (I858_002110, A0A1B1RY30)
  a 2-oxocarboxylate + L-ornithine = L-glutamate 5-semialdehyde + an L-alpha-amino acid [RHEA:13877]

Sub-pathway: L-proline from L-glutamate 5-semialdehyde
Step 1 of 1: pyrroline-5-carboxylate reductase (EC 1.5.1.2). Genes: proC (I858_015520, A0A1B1S5D3)
  L-proline + NADP(+) = (S)-1-pyrroline-5-carboxylate + NADPH + 2 H(+) [RHEA:14109]
  L-proline + NAD(+) = (S)-1-pyrroline-5-carboxylate + NADH + 2 H(+) [RHEA:14105]
